Glycine, serine, alanine, and threonine metabolism in Methanomassiliicoccus luminyensis B10
Subsystem of AGORA2 Methanomassiliicoccus luminyensis B10, a genome-scale metabolic model of Methanomassiliicoccus luminyensis B10, version 2.01. It holds 15 reactions and 22 genes.
Reactions are grouped by the subsystem they have in other AGORA2 strains.

- L-aspartate + ATP => 4-Phospho-L-aspartate + ADP in the cytoplasm. aspartate kinase, irreversible, encoded by g.223963.CDS.362 or g.223963.CDS.1911 or g.223963.CDS.1951.
- L-Aspartate 4-semialdehyde + NADP+ + phosphate <=> 4-Phospho-L-aspartate + H+ + NADPH in the cytoplasm. aspartate-semialdehyde dehydrogenase (EC 1.2.1.11), encoded by g.223963.CDS.291 or g.223963.CDS.291. MetaNetX MNXR832.
- L-homoserine + NAD+ <=> L-Aspartate 4-semialdehyde + H+ + NADH in the cytoplasm. homoserine dehydrogenase (NADH) (EC 1.1.1.3), encoded by g.223963.CDS.1056 or g.223963.CDS.1911 or g.223963.CDS.1056 or g.223963.CDS.1911. MetaNetX MNXR3044.
- L-homoserine + NADP+ <=> L-Aspartate 4-semialdehyde + H+ + NADPH in the cytoplasm. homoserine dehydrogenase (NADPH) (EC 1.1.1.3), encoded by g.223963.CDS.1911 or g.223963.CDS.1056 or g.223963.CDS.1911 or g.223963.CDS.1056. MetaNetX MNXR3045.
- ATP + L-homoserine => ADP + H+ + O-phosphonato-L-homoserine(2-) in the cytoplasm. homoserine kinase (EC 2.7.1.39), encoded by g.223963.CDS.617. Rhea 13988; KEGG R01771; MetaNetX MNXR100737.
- H2O + O-phosphonato-L-homoserine(2-) => phosphate + L-threonine in the cytoplasm. Threonine Synthase (EC 4.2.3.1), encoded by g.223963.CDS.590. KEGG R01466; MetaNetX MNXR104846.
- L-threonine <=> Acetaldehyde + Glycine in the cytoplasm. Threonine Aldolase (EC 4.1.2.5), encoded by g.223963.CDS.1891. MetaNetX MNXR5055.
- Glycine + H+ + Lipoylprotein => S-Aminomethyldihydrolipoylprotein + CO2 in the cytoplasm. glycine-cleavage complex (EC 1.4.4.2), encoded by g.223963.CDS.2510 or g.223963.CDS.2442. MetaNetX MNXR55549.
- S-Aminomethyldihydrolipoylprotein + 5,6,7,8-Tetrahydrofolate => Dihydrolipolprotein + 5,10-Methylenetetrahydrofolate + Ammonium in the cytoplasm. glycine cleavage complex (EC 2.1.2.10), encoded by (g.223963.CDS.560 and g.223963.CDS.2191) or g.223963.CDS.1342. MetaNetX MNXR82977.
- Dihydrolipolprotein + NAD+ => H+ + Lipoylprotein + NADH in the cytoplasm. glycine-cleavage complex (EC 1.8.1.4), encoded by g.223963.CDS.1418 or (unknown gene and g.223963.CDS.560) or (g.223963.CDS.2442 and g.223963.CDS.560 and g.223963.CDS.2510) or g.223963.CDS.1182. MetaNetX MNXR2572.
- L-serine + 5,6,7,8-Tetrahydrofolate <=> Glycine + H2O + 5,10-Methylenetetrahydrofolate in the cytoplasm. Glycine Hydroxymethyltransferase, Reversible (EC 2.1.2.1), encoded by g.223963.CDS.1215. Rhea 15484; KEGG R00945; MetaNetX MNXR100142.
- 3-Phospho-D-glycerate + NAD+ <=> 3-phosphonatooxypyruvate(3-) + H+ + NADH in the cytoplasm. 3-Phospho-D-glycerateNAD+ 2-oxidoreductase (EC 1.1.1.95), encoded by g.223963.CDS.333 or g.223963.CDS.1976. MetaNetX MNXR4184.
- 3-phosphonatooxypyruvate(3-) + L-glutamate => 2-Oxoglutarate + O-Phospho-L-serine in the cytoplasm. Phosphoserine Transaminase (EC 2.6.1.52), encoded by g.223963.CDS.1333. Rhea 14332; KEGG R04173; MetaNetX MNXR103225.
- H2O + O-Phospho-L-serine => phosphate + L-serine in the cytoplasm. Phosphoserine Phosphatase (L-Serine) (EC 3.1.3.3), encoded by g.223963.CDS.2331 or g.223963.CDS.398. Rhea 21211; KEGG R00582; MetaNetX MNXR103260.
- Hydrogen sulfide + L-serine => L-cysteine + H2O in the cytoplasm. L-Serine hydro-lyase (adding homocysteine), encoded by g.223963.CDS.2270. MetaNetX MNXR35532.

Genes: g.223963.CDS.291, g.223963.CDS.362, g.223963.CDS.1911, g.223963.CDS.1951, g.223963.CDS.2270, g.223963.CDS.2510, g.223963.CDS.2442, g.223963.CDS.560, g.223963.CDS.2191, g.223963.CDS.1342, g.223963.CDS.1418, g.223963.CDS.1182, g.223963.CDS.1215, g.223963.CDS.1056, g.223963.CDS.617, g.223963.CDS.333, g.223963.CDS.1976, g.223963.CDS.1333, g.223963.CDS.2331, g.223963.CDS.398, g.223963.CDS.1891, g.223963.CDS.590